Organism: Manihot esculenta
Source: MapMan bin assignment (MapMan store resource 540)

Regulatory protein (1):
- LOC110604101 (BTB/POZ domain and ankyrin repeat-containing protein NPR1)

NPR1-interactive transcription factor (5):
LOC110625926, LOC110613172, LOC110622633, LOC110618062, LOC110631121

Regulatory protein (10):
LOC110599920 LOC110603481 LOC110605261 LOC110616488 LOC110617215 LOC110617457 LOC110620496 LOC110620650 LOC110630838 manes.s034100

Disease mediator (4):
- LOC110612724 (MLO-like protein 6)
- LOC110619604 (MLO-like protein 12)
- LOC110624375 (MLO-like protein 12)
- LOC110626247 (MLO-like protein 6)

Pipecolic acid metabolism (5):
- LOC110599902 (protein SAR DEFICIENT 4)
- LOC110602959 (probable flavin-containing monooxygenase 1)
- LOC110602977 (probable sarcosine oxidase)
- LOC110604107 (probable flavin-containing monooxygenase 1)
- LOC110610511 (probable sarcosine oxidase)

MapMan bin: External stimuli response > pathogen > defense mechanisms > systemic acquired resistance (SAR)
Identifier: 26.9.3.1
Parent bin: External stimuli response > pathogen > defense mechanisms
Child terms with annotated genes: External stimuli response > pathogen > defense mechanisms > systemic acquired resistance (SAR) > regulatory protein (NPR1) (1); External stimuli response > pathogen > defense mechanisms > systemic acquired resistance (SAR) > NPR1-interactive transcription factor (TGA) (5); External stimuli response > pathogen > defense mechanisms > systemic acquired resistance (SAR) > regulatory protein (CBP60/SARD) (10); External stimuli response > pathogen > defense mechanisms > systemic acquired resistance (SAR) > disease resistance mediator (MLO2/6/12) (4); External stimuli response > pathogen > defense mechanisms > systemic acquired resistance (SAR) > pipecolic acid metabolism (5)
